Organism: Candidatus Mesenet longicola. Proteins placed by automatic annotation (unreviewed entries).

Sub-pathway: dimethylallyl diphosphate from (2E)-4-hydroxy-3-methylbutenyl diphosphate
Step 1 of 1: 4-hydroxy-3-methylbut-2-enyl diphosphate reductase (EC 1.17.7.4). Genes: ispH2 (sL5_08750, A0A8J3MN64)
  dimethylallyl diphosphate + 2 oxidized [2Fe-2S]-[ferredoxin] + H2O = (2E)-4-hydroxy-3-methylbut-2-enyl diphosphate + 2 reduced [2Fe-2S]-[ferredoxin] + 2 H(+) [RHEA:24825]
  isopentenyl diphosphate + 2 oxidized [2Fe-2S]-[ferredoxin] + H2O = (2E)-4-hydroxy-3-methylbut-2-enyl diphosphate + 2 reduced [2Fe-2S]-[ferredoxin] + 2 H(+) [RHEA:24488]

Pathway: dimethylallyl diphosphate biosynthesis (isoprenoid biosynthesis) in Candidatus Mesenet longicola.
